Organism: Mycobacterium nonchromogenicum. Proteins placed by automatic annotation (unreviewed entries).

Member: trehalose-phosphatase (EC 3.1.3.12). Genes: AWC18_19475 (A0A1X1YXL7)
  alpha,alpha-trehalose 6-phosphate + H2O = alpha,alpha-trehalose + phosphate [RHEA:23420]
Other members. Genes: AWC18_12470 (A0A1X1Z9W6)

Pathway: trehalose biosynthesis (glycan biosynthesis) in Mycobacterium nonchromogenicum.
